Shewanella_hanedai_NWS_MAG_00004_testmultiplegenomes (TheMEMOLab/SalmonMicrobialGenomeAtlas_SMGA): Aminosugar metabolism
Organism: Shewanella hanedai
9 reactions and 11 genes.

1. Phosphoacetylglucosamine Mutase, EC 5.4.2.3
   N-acetyl-D-glucosamine 6-phosphate(2-) <=> N-Acetyl-D-glucosamine 1-phosphate  (cytosol)

2. UDP-N-Acetylglucosamine Diphosphorylase, EC 2.7.7.23
   N-Acetyl-D-glucosamine 1-phosphate + proton + UTP => Diphosphate + UDP-N-acetyl-alpha-D-glucosamine(2-)  (cytosol)
   Genes: Shewanella_hanedai_NWS_MAG_00004__testmultiplegenomes.RAST.CDS.1442 and Shewanella_hanedai_NWS_MAG_00004__testmultiplegenomes.RAST.CDS.1442

3. UDP-N-acetylglucosamine acyltransferase, EC 2.3.1.129
   (R)-3-Hydroxytetradecanoyl-[acyl-carrier protein] + UDP-N-acetyl-alpha-D-glucosamine(2-) <=> acyl carrier protein + UDP-3-O-(3-hydroxytetradecanoyl)-N-acetylglucosamine  (cytosol)
   Genes: Shewanella_hanedai_NWS_MAG_00004__testmultiplegenomes.RAST.CDS.1808 or (Shewanella_hanedai_NWS_MAG_00004__testmultiplegenomes.RAST.CDS.1834 or Shewanella_hanedai_NWS_MAG_00004__testmultiplegenomes.RAST.CDS.532 or Shewanella_hanedai_NWS_MAG_00004__testmultiplegenomes.RAST.CDS.533)

4. UDP-N-acetylglucosamine 1-carboxyvinyltransferase (EC 2.5.1.7)
   Phosphoenolpyruvate + UDP-N-acetyl-alpha-D-glucosamine(2-) <=> hydrogenphosphate + UDP-N-acetyl-3-O-(1-carboxyvinyl)-D-glucosamine  (cytosol)
   Genes: Shewanella_hanedai_NWS_MAG_00004__testmultiplegenomes.RAST.CDS.433

5. N-Acetylneuraminate lyase, EC 4.1.3.3
   N-acetylneuraminate => N-acetyl-D-mannosamine + Pyruvate  (cytosol)
   Genes: Shewanella_hanedai_NWS_MAG_00004__testmultiplegenomes.RAST.CDS.624

6. N-Acetylglucosamine-6-Phosphate Deacetylase, EC 3.5.1.25
   N-acetyl-D-glucosamine 6-phosphate(2-) + Water => Acetate + D-Glucosamine 6-phosphate  (cytosol)
   Genes: Shewanella_hanedai_NWS_MAG_00004__testmultiplegenomes.RAST.CDS.623

7. N-acetylgalactosamine-6-phosphate amidohydrolase
   N-Acetyl-D-galactosamine 6-phosphate + Water => Acetate + D-galactosamine-6-phosphate  (cytosol)
   Genes: Shewanella_hanedai_NWS_MAG_00004__testmultiplegenomes.RAST.CDS.623

8. Hexosaminidase, EC 3.2.1.52
   N,N-diacetylchitobiose + Water <=> 2 N-acetyl-D-glucosamine  (cytosol)
   Genes: Shewanella_hanedai_NWS_MAG_00004__testmultiplegenomes.RAST.CDS.471 or Shewanella_hanedai_NWS_MAG_00004__testmultiplegenomes.RAST.CDS.105

9. Glutamine-Fructose-6-Phosphate Transaminase, EC 2.6.1.16
   D-Fructose 6-phosphate + L-glutamine => D-Glucosamine 6-phosphate + L-glutamate  (cytosol)
   Genes: Shewanella_hanedai_NWS_MAG_00004__testmultiplegenomes.RAST.CDS.1439

Genes: Shewanella_hanedai_NWS_MAG_00004__testmultiplegenomes.RAST.CDS.624, Shewanella_hanedai_NWS_MAG_00004__testmultiplegenomes.RAST.CDS.623, Shewanella_hanedai_NWS_MAG_00004__testmultiplegenomes.RAST.CDS.471, Shewanella_hanedai_NWS_MAG_00004__testmultiplegenomes.RAST.CDS.105, Shewanella_hanedai_NWS_MAG_00004__testmultiplegenomes.RAST.CDS.1439, Shewanella_hanedai_NWS_MAG_00004__testmultiplegenomes.RAST.CDS.1808, Shewanella_hanedai_NWS_MAG_00004__testmultiplegenomes.RAST.CDS.1834, Shewanella_hanedai_NWS_MAG_00004__testmultiplegenomes.RAST.CDS.532, Shewanella_hanedai_NWS_MAG_00004__testmultiplegenomes.RAST.CDS.533, Shewanella_hanedai_NWS_MAG_00004__testmultiplegenomes.RAST.CDS.433, Shewanella_hanedai_NWS_MAG_00004__testmultiplegenomes.RAST.CDS.1442